Taurine biosynthesis in Rissa tridactyla

Class: Organosulfur biosynthesis. Proteins placed by automatic annotation (unreviewed entries).

Sub-pathway: hypotaurine from L-cysteine
Step 1 of 2: cysteine dioxygenase (EC 1.13.11.20). Genes: Cdo1 (RISTRI_R06250, A0A7L3TG35)
  L-cysteine + O2 = 3-sulfino-L-alanine + H(+) [RHEA:20441]
